Homologous recombination - Tardiphaga robiniae
KEGG pathway trb03440
Organism: Tardiphaga robiniae (Prokaryotes > Bacteria > Alphaproteobacteria > Tardiphaga)
Genes are placed on KEGG's reference pathway by orthology. The organism may not use every step.
Class: Genetic Information Processing > Replication and repair

[Genes]
recJ (HB776_08610): single-stranded-DNA-specific exonuclease RecJ [K07462; EC 3.1.-.-]
HB776_07115: single-stranded DNA-binding protein [K03111]
recF (HB776_23125): DNA replication/repair protein RecF [K03629]
recO (HB776_11090): DNA repair protein RecO [K03584]
recR (HB776_27250): recombination protein RecR [K06187]
recA (HB776_14125): recombinase RecA [K03553]
polA (HB776_27175): DNA polymerase I [K02335; EC 2.7.7.7]
ruvA (HB776_15590): Holliday junction branch migration protein RuvA [K03550]
ruvB (HB776_15580): Holliday junction branch migration DNA helicase RuvB [K03551; EC 5.6.2.4]
ruvC (HB776_15595): crossover junction endodeoxyribonuclease RuvC [K01159; EC 3.1.21.10]
recG (HB776_07290): ATP-dependent DNA helicase RecG [K03655; EC 5.6.2.4]
dnaE (HB776_06530): DNA polymerase III subunit alpha [K02337; EC 2.7.7.7]
HB776_23120: DNA polymerase III subunit beta [K02338; EC 2.7.7.7]
HB776_27240: DNA polymerase III subunit gamma/tau [K02343; EC 2.7.7.7]
HB776_24055: DNA polymerase III subunit delta [K02340; EC 2.7.7.7]
HB776_07610: DNA polymerase III subunit delta' [K02341; EC 2.7.7.7]
HB776_26770: 3'-5' exonuclease [K02342; EC 2.7.7.7]
dnaQ (HB776_24120): DNA polymerase III subunit epsilon [K02342; EC 2.7.7.7]
HB776_10205: DNA polymerase III subunit chi [K02339; EC 2.7.7.7]
HB776_23665: primosomal protein N' [K04066; EC 5.6.2.4]
